Organism: Olea europaea
Source: MapMan bin assignment (PLAZA 5.0)

Genes assigned to this bin (10):
Oeu000019.1, Oeu011909.1, Oeu017024.1, Oeu017033.2, Oeu017212.1, Oeu019595.1, Oeu032093.1, Oeu051922.1, Oeu052166.1, Oeu062971.1

MapMan bin: Cytoskeleton organisation > endoplasmic reticulum-cytoskeleton-plasma membrane interface > contact site protein (VAP27)
Identifier: 20.7.1
Parent bin: Cytoskeleton organisation > endoplasmic reticulum-cytoskeleton-plasma membrane interface
